Organism: Burkholderia pseudomallei 1026b. Proteins placed by automatic annotation (unreviewed entries).

Member: phosphoenolpyruvate carboxykinase (GTP) (EC 4.1.1.32). Genes: pckG (BP1026B_I2215, A0A0H3HKE5)
  oxaloacetate + GTP = phosphoenolpyruvate + GDP + CO2 [RHEA:10388]
Member: fructose-bisphosphatase (EC 3.1.3.11). Genes: fbp (BP1026B_I0765, A0A0H3HMX8)
  beta-D-fructose 1,6-bisphosphate + H2O = beta-D-fructose 6-phosphate + phosphate [RHEA:11064]
Member: pyruvate, water dikinase (EC 2.7.9.2). Genes: ppsA (BP1026B_I1255, A0A0H3HJ13)
  pyruvate + ATP + H2O = phosphoenolpyruvate + AMP + phosphate + 2 H(+) [RHEA:11364]
Member: glucose-6-phosphate isomerase (EC 5.3.1.9). Genes: pgi (BP1026B_I1348, A0A0H3HM30)
  alpha-D-glucose 6-phosphate = beta-D-fructose 6-phosphate [RHEA:11816]
Member: triose-phosphate isomerase (EC 5.3.1.1). Genes: tpiA (BP1026B_I2346, A0A0H3HLW8)
  D-glyceraldehyde 3-phosphate = dihydroxyacetone phosphate [RHEA:18585]

Pathway: gluconeogenesis (carbohydrate biosynthesis) in Burkholderia pseudomallei 1026b.
